Glyoxylate and dicarboxylate metabolism - Argopecten irradians (bay scallop)
KEGG pathway airr00630
Organism: Argopecten irradians (bay scallop) (Eukaryotes > Animals > other Protostomes > Mollusks)
Projected from a reference pathway through KEGG orthologs, so not all of it need apply to this organism.
Class: Metabolism > Carbohydrate metabolism

Propanoyl-CoA metabolism, propanoyl-CoA => succinyl-CoA (module M00741, complete in this genome):
Step 1: Propanoyl-CoA => (S)-Methylmalonyl-CoA. ATP + Propanoyl-CoA + HCO3- <=> ADP + Orthophosphate + (S)-Methylmalonyl-CoA (R01859, EC 6.4.1.3). Catalysed by propionyl-CoA carboxylase alpha subunit: 138306844; propionyl-CoA carboxylase beta subunit: 138306873.
Step 2: (S)-Methylmalonyl-CoA => (R)-Methylmalonyl-CoA. (R)-Methylmalonyl-CoA <=> (S)-Methylmalonyl-CoA (R02765, EC 5.1.99.1). Catalysed by methylmalonyl-CoA/ethylmalonyl-CoA epimerase: 138332940.
Step 3: (R)-Methylmalonyl-CoA <=> Succinyl-CoA (R00833, EC 5.4.99.2). Catalysed by methylmalonyl-CoA mutase: 138314664.

Photorespiration (module M00532, partly present):
Step 1: D-Ribulose 1,5-bisphosphate => 2-Phosphoglycolate + 3-Phospho-D-glycerate. Reaction R03140. No gene is listed for this step.
Step 2: 2-Phosphoglycolate => Glycolate. 2-Phosphoglycolate + H2O <=> Glycolate + Orthophosphate (R01334, EC 3.1.3.18). Catalysed by phosphoglycolate phosphatase: 138327128, 138330010, 138330011.
Step 3: Glycolate + Oxygen <=> Glyoxylate + Hydrogen peroxide. Reaction R00475. No gene is listed for this step.
Step 4: Hydrogen peroxide => Oxygen. 2 Hydrogen peroxide <=> Oxygen + 2 H2O (R00009, EC 1.11.1.6). Catalysed by catalase: 138305097, 138305106.
Step 5: From the product of step 3: Glyoxylate + L-Glutamate => 2-Oxoglutarate + Glycine. Glycine + 2-Oxoglutarate <=> Glyoxylate + L-Glutamate (R00372, EC 2.6.1.44). Catalysed by alanine-glyoxylate transaminase / (R)-3-amino-2-methylpropionate-pyruvate transaminase: 138315359; alanine-glyoxylate transaminase / serine-glyoxylate transaminase / serine-pyruvate transaminase: 138320764.
- Alternative to step 5: Glyoxylate => Glycine. L-Alanine + Glyoxylate <=> Pyruvate + Glycine (R00369, EC 2.6.1.44). Catalysed by alanine-glyoxylate transaminase / (R)-3-amino-2-methylpropionate-pyruvate transaminase: 138315359; alanine-glyoxylate transaminase / serine-glyoxylate transaminase / serine-pyruvate transaminase: 138320764.
Step 6: Glycine => L-Serine. 5,10-Methylenetetrahydrofolate + Glycine + H2O <=> Tetrahydrofolate + L-Serine (R00945, EC 2.1.2.1). Catalysed by glycine hydroxymethyltransferase: 138308039, 138320345, 138323523, 138324379.
Step 7: L-Serine + Glyoxylate <=> Hydroxypyruvate + Glycine (R00588, EC 2.6.1.45). Catalysed by alanine-glyoxylate transaminase / serine-glyoxylate transaminase / serine-pyruvate transaminase: 138320764.
Step 8: Hydroxypyruvate => D-Glycerate. D-Glycerate + NAD+ <=> Hydroxypyruvate + NADH + H+ (R01388, EC 1.1.1.81). Catalysed by glyoxylate/hydroxypyruvate reductase: 138310285, 138314794, 138314802, 138327127, 138328030, 138328335. Alternatively: D-Glycerate + NADP+ <=> Hydroxypyruvate + NADPH + H+ (R01392, EC 1.1.1.79, 1.1.1.81). Catalysed by glyoxylate/hydroxypyruvate reductase: 138310285, 138314794, 138314802, 138327127, 138328030, 138328335.
Step 9: D-Glycerate => 3-Phospho-D-glycerate. Reaction R01514. No gene is listed for this step.
Step 10: From the product of step 7: Glycine => Ammonia. Glycine + Tetrahydrofolate + NAD+ <=> 5,10-Methylenetetrahydrofolate + Ammonia + CO2 + NADH + H+ (R01221, EC 1.4.1.27). Catalysed by glycine cleavage system P protein (glycine dehydrogenase): 138326461; dihydrolipoyl dehydrogenase: 138336859; glycine cleavage system T protein (aminomethyltransferase): 138336889; glycine cleavage system H protein: 138315826.

Glyoxylate cycle (module M00012, partly present):
Step 1: Acetyl-CoA + Oxaloacetate <=> Citrate. Citrate + CoA <=> Acetyl-CoA + H2O + Oxaloacetate (R00351, EC 2.3.3.1). Catalysed by citrate synthase: 138314378.
Step 2: Citrate <=> cis-Aconitate. Citrate <=> cis-Aconitate + H2O (R01325, EC 4.2.1.3). Catalysed by aconitate hydratase: 138306791, 138323223, 138323225.
Step 3: cis-Aconitate <=> Isocitrate. Isocitrate <=> cis-Aconitate + H2O (R01900, EC 4.2.1.3). Catalysed by aconitate hydratase: 138306791, 138323223, 138323225.
Step 4: Isocitrate => Glyoxylate. Reaction R00479. No gene is listed for this step.
Step 5: Acetyl-CoA + Glyoxylate => (S)-Malate. Reaction R00472 or R00473 then R10612. No gene is listed for this step.
Step 6: (S)-Malate <=> Oxaloacetate. (S)-Malate + NAD+ <=> Oxaloacetate + NADH + H+ (R00342, EC 1.1.1.37). Catalysed by malate dehydrogenase: 138319328; malate dehydrogenase: 138332230.

Further reactions:
- Acetyl-CoA => Acetoacetyl-CoA. 2 Acetyl-CoA <=> CoA + Acetoacetyl-CoA (R00238, EC 2.3.1.9). Catalysed by acetyl-CoA C-acetyltransferase: 138328158, 138336692.
- (2S)-Ethylmalonyl-CoA <=> (2R)-Ethylmalonyl-CoA (R09979, EC 5.1.99.1). Catalysed by methylmalonyl-CoA/ethylmalonyl-CoA epimerase: 138332940.
- Glycolate <=> Glyoxylate. Glycolate + NADP+ <=> Glyoxylate + NADPH + H+ (R00465, EC 1.1.1.79). Catalysed by glyoxylate/hydroxypyruvate reductase: 138310285, 138314794, 138314802, 138327127, 138328030, 138328335.
- L-Glutamate => L-Glutamine. ATP + L-Glutamate + Ammonia <=> ADP + Orthophosphate + L-Glutamine (R00253, EC 6.3.1.2). Catalysed by glutamine synthetase: 138320469, 138320471.
- Hydroxypyruvate <=> 2-Hydroxy-3-oxopropanoate (R01394, EC 5.3.1.22). Catalysed by hydroxypyruvate isomerase: 138325986.
- D-Glycerate => 2-Phospho-D-glycerate. D-Glycerate + ATP <=> 2-Phospho-D-glycerate + ADP (R08572, EC 2.7.1.165). Catalysed by glycerate 2-kinase: 138336289.
- Acetate => Acetyl-CoA. ATP + Acetate + CoA <=> AMP + Diphosphate + Acetyl-CoA (R00235, EC 6.2.1.1). Catalysed by acetyl-CoA synthetase: 138319134, 138325966.
- 4-Hydroxy-2-oxoglutarate <=> Pyruvate + Glyoxylate (R00470, EC 4.1.3.16). Catalysed by 4-hydroxy-2-oxoglutarate aldolase: 138335210.
- N-Formylderivatives => Formate. L-Formylkynurenine + H2O <=> Formate + L-Kynurenine (R01959, EC 3.5.1.9). Catalysed by arylformamidase: 138311441, 138311665, 138315607.

Modules complete in this genome:
- Propanoyl-CoA metabolism, propanoyl-CoA => succinyl-CoA (M00741)
- Glycine cleavage system (M00621)
